Target: Hoxb4
Organism: Mus musculus (translated from human by orthology)
Evidence: text mining, prediction, high-throughput screens or automatic expansion of pathway diagrams; not curated as such by hand
Identifier: P10284
Protein name: Homeobox protein Hox-B4

Text-mined or predicted regulation:
Hoxb4 (Homeobox protein Hox-B4) induces transcription of Hoxb4 [ExTRI; PMID 11085749, 12791656, 19549386, 23028422]
Cdx1 (Homeobox protein CDX-1) induces transcription of Hoxb4 [GEREDB; PMID 12399303]
Hoxa10 (Homeobox protein Hox-A10) induces transcription of Hoxb4 [ExTRI; PMID 25082879]
Hoxa9 (Homeobox protein Hox-A9) induces transcription of Hoxb4 [ExTRI; PMID 25082879]
Transcription factors without a cited paper, each regulates transcription of Hoxb4: Ar [RegNetwork, TRED, DoRothEA confidence D]; Ctbp2, Suz12, Tcf12 [ENCODE-proximal]; Egr1, Ets1, Fos, Prdm14 [PAZAR, DoRothEA confidence D]